FAM120C
Organism: Homo sapiens
Evidence: text mining, prediction, high-throughput screens or automatic expansion of pathway diagrams; not curated as such by hand
Identifier: Q9NX05
Protein name: Constitutive coactivator of PPAR-gamma-like protein 2

Text-mined or predicted regulation:
1. Transcription factors without a cited paper, each regulates transcription of FAM120C: ETS1, FOXA1, GATA3, SPI1, TFAP2C [PAZAR, DoRothEA confidence D]; STAT1 [JASPAR, PAZAR, DoRothEA confidence C]